Organism: Planctopirus ephydatiae. Proteins placed by automatic annotation (unreviewed entries).

Other members. Genes: Spb1_03660 (A0A518GIU1), strE (Spb1_27930, A0A518GQF9)

Pathway: UDP-alpha-D-xylose biosynthesis (nucleotide-sugar biosynthesis) in Planctopirus ephydatiae.
